One subsystem of 9305 (GEMsforTrophicLevels), a genome-scale metabolic model of Sarcophilus harrisii: 75 reactions and 51 genes.

1. HMR 2472, EC 1.14.19.-
   H+ + linolenoyl-CoA + NADPH + O2 -> (6Z,9Z,12Z,15Z)-octadecatetraenoyl-CoA + 2 H2O + NADP+  (cytosol)
   Genes: LOC100929774 or FADS2 or FADS1

2. HMR_2475, EC 2.3.1.199
   (6Z,9Z,12Z,15Z)-octadecatetraenoyl-CoA + H+ + malonyl-CoA -> 3-keto-eicosa-8,11,14,17-all-cis-tetraenoyl-CoA + CO2 + CoA  (cytosol)
   Genes: ELOVL1 or ELOVL2 or ELOVL4 or ELOVL3 or ELOVL5 or ELOVL6
   Evidence: PMID 10970790

3. HMR_2478, EC 1.1.1.330
   3-keto-eicosa-8,11,14,17-all-cis-tetraenoyl-CoA + H+ + NADPH -> 3(S)-hydroxy-all-cis-8,11,14,17-eicosatetraenoyl-CoA + NADP+  (cytosol)
   Genes: HSD17B12
   Evidence: PMID 10970790

4. HMR_2480, EC 4.2.1.134
   3(S)-hydroxy-all-cis-8,11,14,17-eicosatetraenoyl-CoA -> eicosa-(2E,8Z,11Z,14Z,17Z)-pentaenoyl-CoA + H2O  (cytosol)
   Genes: HACD3 or HACD4 or ENSSHAG00000030765 or HACD1
   Evidence: PMID 10970790

5. HMR_2482, EC 1.3.1.93
   eicosa-(2E,8Z,11Z,14Z,17Z)-pentaenoyl-CoA + H+ + NADPH -> (8Z,11Z,14Z,17Z)-eicosatetraenoyl-CoA + NADP+  (cytosol)
   Genes: TECR or TECRL
   Evidence: PMID 10970790

6. HMR 2484, EC 1.14.19.-
   (8Z,11Z,14Z,17Z)-eicosatetraenoyl-CoA + H+ + NADPH + O2 -> (5Z,8Z,11Z,14Z,17Z)-eicosapentaenoyl-CoA + 2 H2O + NADP+  (cytosol)
   Genes: LOC100929774 or FADS2 or FADS1

7. HMR_2486, EC 2.3.1.199
   (5Z,8Z,11Z,14Z,17Z)-eicosapentaenoyl-CoA + H+ + malonyl-CoA -> 3-oxo-docosa-7,10,13,16,19-all-cis-pentaenoyl-CoA + CO2 + CoA  (cytosol)
   Genes: ELOVL1 or ELOVL2 or ELOVL4 or ELOVL3 or ELOVL5 or ELOVL6
   Evidence: PMID 10970790

8. HMR_2489, EC 1.1.1.330
   3-oxo-docosa-7,10,13,16,19-all-cis-pentaenoyl-CoA + H+ + NADPH -> 3(S)-hydroxy-docosa-7,10,13,16,19-all-cis-pentaenoyl-CoA + NADP+  (cytosol)
   Genes: HSD17B12
   Evidence: PMID 10970790

9. HMR_2491, EC 4.2.1.134
   3(S)-hydroxy-docosa-7,10,13,16,19-all-cis-pentaenoyl-CoA -> 2-trans-7,10,13,16,19-all-cis-docosahexaenoyl-CoA + H2O  (cytosol)
   Genes: HACD3 or HACD4 or ENSSHAG00000030765 or HACD1
   Evidence: PMID 10970790

10. HMR_2493, EC 1.3.1.93
   2-trans-7,10,13,16,19-all-cis-docosahexaenoyl-CoA + H+ + NADPH -> (7Z,10Z,13Z,16Z,19Z)-docosapentaenoyl-CoA + NADP+  (cytosol)
   Genes: TECR or TECRL
   Evidence: PMID 10970790

11. HMR 2495
   (7Z,10Z,13Z,16Z,19Z)-docosapentaenoyl-CoA + H+ + NADPH + O2 -> (4Z,7Z,10Z,13Z,16Z,19Z)-docosahexaenoyl-CoA + 2 H2O + NADP+  (cytosol)

12. HMR_2497, EC 2.3.1.199
   (7Z,10Z,13Z,16Z,19Z)-docosapentaenoyl-CoA + H+ + malonyl-CoA -> 3-oxo-tetracosa-9,12,15,18,21-all-cis-pentaenoyl-CoA + CO2 + CoA  (cytosol)
   Genes: ELOVL1 or ELOVL2 or ELOVL4 or ELOVL3 or ELOVL5 or ELOVL6
   Evidence: PMID 10970790

13. HMR_2499, EC 1.1.1.330
   3-oxo-tetracosa-9,12,15,18,21-all-cis-pentaenoyl-CoA + H+ + NADPH -> 3(S)-hydroxy-tetracosa-9,12,15,18,21-all-cis-pentaenoyl-CoA + NADP+  (cytosol)
   Genes: HSD17B12
   Evidence: PMID 10970790

14. HMR_2501, EC 4.2.1.134
   3(S)-hydroxy-tetracosa-9,12,15,18,21-all-cis-pentaenoyl-CoA -> 2-trans-9,12,15,18,21-all-cis-tetracosahexaenoyl-CoA + H2O  (cytosol)
   Genes: HACD3 or HACD4 or ENSSHAG00000030765 or HACD1
   Evidence: PMID 10970790

15. HMR_2503, EC 1.3.1.93
   2-trans-9,12,15,18,21-all-cis-tetracosahexaenoyl-CoA + H+ + NADPH -> (9Z,12Z,15Z,18Z,21Z)-tetracosapentaenoyl-CoA + NADP+  (cytosol)
   Genes: TECR or TECRL
   Evidence: PMID 10970790

16. HMR_2505, EC 1.14.19.3
   (9Z,12Z,15Z,18Z,21Z)-tetracosapentaenoyl-CoA + H+ + NADH + O2 -> (6Z,9Z,12Z,15Z,18Z,21Z)-tetracosahexaenoyl-CoA + 2 H2O + NAD+  (cytosol)
   Genes: LOC100929774 or FADS2 or FADS1

17. HMR_2515, EC 2.3.1.199
   (8Z,11Z,14Z,17Z)-eicosatetraenoyl-CoA + H+ + malonyl-CoA -> 3-oxo-docosa-10,13,16,19-all-cis-tetraenoyl-CoA + CO2 + CoA  (cytosol)
   Genes: ELOVL1 or ELOVL2 or ELOVL4 or ELOVL3 or ELOVL5 or ELOVL6
   Evidence: PMID 10970790

18. HMR_2516, EC 1.1.1.330
   3-oxo-docosa-10,13,16,19-all-cis-tetraenoyl-CoA + H+ + NADPH -> 3(S)-hydroxy-docosa-10,13,16,19-all-cis-tetraenoyl-CoA + NADP+  (cytosol)
   Genes: HSD17B12
   Evidence: PMID 10970790

19. HMR_2518, EC 4.2.1.134
   3(S)-hydroxy-docosa-10,13,16,19-all-cis-tetraenoyl-CoA -> H2O + trans,cis,cis,cis,cis-2,10,13,16,19-docosapentaenoyl-CoA  (cytosol)
   Genes: HACD3 or HACD4 or ENSSHAG00000030765 or HACD1
   Evidence: PMID 10970790

20. HMR_2520, EC 1.3.1.93
   H+ + NADPH + trans,cis,cis,cis,cis-2,10,13,16,19-docosapentaenoyl-CoA -> 10,13,16,19-docosatetraenoyl-CoA + NADP+  (cytosol)
   Genes: TECR or TECRL
   Evidence: PMID 10970790

21. HMR_2522, EC 2.3.1.199
   10,13,16,19-docosatetraenoyl-CoA + H+ + malonyl-CoA -> 3-oxo-tetracosa-12,15,18,21-all-cis-tetraenoyl-CoA + CO2 + CoA  (cytosol)
   Genes: ELOVL1 or ELOVL2 or ELOVL4 or ELOVL3 or ELOVL5 or ELOVL6
   Evidence: PMID 10970790

22. HMR_2524, EC 1.1.1.330
   3-oxo-tetracosa-12,15,18,21-all-cis-tetraenoyl-CoA + H+ + NADPH -> 3(S)-hydroxy-tetracosa-12,15,18,21-all-cis-tetraenoyl-CoA + NADP+  (cytosol)
   Genes: HSD17B12
   Evidence: PMID 10970790

23. HMR_2526, EC 4.2.1.134
   3(S)-hydroxy-tetracosa-12,15,18,21-all-cis-tetraenoyl-CoA -> H2O + trans,cis,cis,cis,cis-2,12,15,18,21-tetracosapentaenoyl-CoA  (cytosol)
   Genes: HACD3 or HACD4 or ENSSHAG00000030765 or HACD1
   Evidence: PMID 10970790

24. HMR_2528, EC 1.3.1.93
   H+ + NADPH + trans,cis,cis,cis,cis-2,12,15,18,21-tetracosapentaenoyl-CoA -> 12,15,18,21-tetracosatetraenoyl-CoA + NADP+  (cytosol)
   Genes: TECR or TECRL
   Evidence: PMID 10970790

25. HMR_2510, EC 1.3.3.6
   (6Z,9Z,12Z,15Z,18Z,21Z)-tetracosahexaenoyl-CoA + O2 -> delta2-THA-CoA + H2O2  (peroxisome)
   Genes: LOC100926515 or ACOX1 or LOC100926778
   Evidence: PMID 11734209

26. HMR_2511, EC 4.2.1.17
   delta2-THA-CoA + H2O -> 3-hydroxy-THA-CoA  (peroxisome)
   Genes: ECI1 and HADHA and EHHADH and ECI2
   Evidence: PMID 11734209

27. HMR_2512, EC 1.1.1.35, 1.1.1.211
   3-hydroxy-THA-CoA + NAD+ -> 3-keto-THA-CoA + H+ + NADH  (peroxisome)
   Genes: HSD17B4 and ENSSHAG00000006345 and EHHADH
   Evidence: PMID 11734209

28. HMR_2513, EC 2.3.1.16
   3-keto-THA-CoA + CoA -> (4Z,7Z,10Z,13Z,16Z,19Z)-docosahexaenoyl-CoA + acetyl-CoA  (peroxisome)
   Genes: MYO5B and ENSSHAG00000006345
   Evidence: PMID 11734209

29. Very-Long-Chain 3-Oxoacyl Coenzyme A Synthase, EC 2.3.1.199
   H+ + linolenoyl-CoA + malonyl-CoA -> 3-oxoeicosa-cis,cis,cis-11,14,17-trienoyl-CoA + CO2 + CoA  (cytosol)
   Genes: ELOVL1 or ELOVL2 or ELOVL4 or ELOVL3 or ELOVL5 or ELOVL6
   Evidence: PMID 10970790

30. Very-Long-Chain 3-Oxoacyl Coenzyme A Reductase, EC 1.1.1.330
   3-oxoeicosa-cis,cis,cis-11,14,17-trienoyl-CoA + H+ + NADPH -> (3S)-hydroxy-eicosa-cis,cis,cis-11,14,17-trienoyl-CoA + NADP+  (cytosol)
   Genes: HSD17B12
   Evidence: PMID 10970790

31. Very-Long-Chain (3R)-3-Hydroxyacyl Coenzyme A Dehydratase, EC 4.2.1.134
   (3S)-hydroxy-eicosa-cis,cis,cis-11,14,17-trienoyl-CoA -> H2O + trans,cis,cis,cis-2,11,14,17-eicosatetraenoyl-CoA  (cytosol)
   Genes: HACD3 or HACD4 or ENSSHAG00000030765 or HACD1
   Evidence: PMID 10970790

32. Very-Long-Chain Enoyl Coenzyme A Reductase, EC 1.3.1.93
   H+ + NADPH + trans,cis,cis,cis-2,11,14,17-eicosatetraenoyl-CoA -> (11Z,14Z,17Z)-eicosatrienoyl-CoA + NADP+  (cytosol)
   Genes: TECR or TECRL
   Evidence: PMID 10970790

33. Very-Long-Chain 3-Oxoacyl Coenzyme A Synthase, EC 2.3.1.199
   (11Z,14Z,17Z)-eicosatrienoyl-CoA + H+ + malonyl-CoA -> 3-oxo-docosa-13,16,19-all-cis-trienoyl-CoA + CO2 + CoA  (cytosol)
   Genes: ELOVL1 or ELOVL2 or ELOVL4 or ELOVL3 or ELOVL5 or ELOVL6
   Evidence: PMID 10970790

34. Very-Long-Chain 3-Oxoacyl Coenzyme A Reductase, EC 1.1.1.330
   3-oxo-docosa-13,16,19-all-cis-trienoyl-CoA + H+ + NADPH -> 3(S)-hydroxy-docosa-13,16,19-all-cis-trienoyl-CoA + NADP+  (cytosol)
   Genes: HSD17B12
   Evidence: PMID 10970790

35. Very-Long-Chain (3R)-3-Hydroxyacyl Coenzyme A Dehydratase, EC 4.2.1.134
   3(S)-hydroxy-docosa-13,16,19-all-cis-trienoyl-CoA -> H2O + trans,cis,cis,cis-2,13,16,19-docosatetraenoyl-CoA  (cytosol)
   Genes: HACD3 or HACD4 or ENSSHAG00000030765 or HACD1
   Evidence: PMID 10970790

36. Very-Long-Chain Enoyl Coenzyme A Reductase, EC 1.3.1.93
   H+ + NADPH + trans,cis,cis,cis-2,13,16,19-docosatetraenoyl-CoA -> 13,16,19-docosatrienoyl-CoA + NADP+  (cytosol)
   Genes: TECR or TECRL
   Evidence: PMID 10970790

37. HMR_2544, EC 1.13.11.34
   EPA + O2 -> 5(S)-HpEPE  (cytosol)
   Genes: ALOX5
   Evidence: PMID 10617998

38. HMR_2545
   5(S)-HEPE + H2O <-> 5(S)-HpEPE + 2 H+  (cytosol)
   Evidence: PMID 6330066

39. HMR_2549
   5(S)-HpEPE <-> H2O + leukotriene A5  (cytosol)
   Evidence: PMID 8847485

40. HMR_2550
   H2O + leukotriene A5 -> 5,12-dihydroxy-(6E)-LTB5  (cytosol)
   Evidence: PMID 8847485

41. HMR_2551, EC 3.3.2.6
   H2O + leukotriene A5 <-> leukotriene B5  (cytosol)
   Genes: LTA4H
   Evidence: PMID 6330066, 6096400

42. HMR_2553, EC 1.14.13.30
   H+ + leukotriene B5 + NADPH + O2 -> 20-hydroxy-LTB5 + H2O + NADP+  (cytosol)
   Genes: LOC100922197 or LOC111719596 or LOC111719567 or ENSSHAG00000004221 or LOC100913664 or LOC100929206
   Evidence: PMID 8847485

43. HMR_2552, EC 4.4.1.20
   GSH + leukotriene A5 <-> leukotriene C5  (cytosol)
   Genes: LTC4S
   Evidence: PMID 6096400, 6330066

44. HMR_2556, EC 2.3.2.2
   H2O + leukotriene C5 <-> glutamate + leukotriene D5  (cytosol)
   Genes: GGT5 or GGT7 or GGT6 or ENSSHAG00000029116
   Evidence: PMID 6096400, 6330066

45. HMR_2546, EC 1.1.1.184
   5(S)-HEPE + NADP+ <-> 5-oxo-EPE + H+ + NADPH  (cytosol)
   Genes: LOC100934407 or ENSSHAG00000007257 or LOC100920969 or LOC100934230 or LOC100913817
   Evidence: PMID 8847485

46. HMR_2548, EC 1.1.1.184
   5(S)-HEPE + NADP+ <-> 5-oxo-EPE + H+ + NADPH  (peroxisome)
   Genes: LOC100934407 or ENSSHAG00000007257 or LOC100920969 or LOC100934230 or LOC100913817
   Evidence: PMID 8847485

47. HMR_2555, EC 1.14.13.30
   H+ + leukotriene B5 + NADPH + O2 -> 20-hydroxy-LTB5 + H2O + NADP+  (endoplasmic reticulum)
   Genes: LOC100922197 or LOC111719596 or LOC111719567 or ENSSHAG00000004221 or LOC100913664 or LOC100929206
   Evidence: PMID 8847485

48. HMR_2557, EC 1.14.99.1
   EPA + O2 -> 15(R)-HpEPE  (cytosol)
   Genes: PTGS2 or PTGS1
   Evidence: PMID 11034610

49. HMR 2558
   15(R)-HpEPE -> 15(S)-HpEPE  (cytosol)

50. HMR_2559
   15(S)-HEPE + H2O <-> 15(S)-HpEPE + 2 H+  (cytosol)
   Evidence: PMID 11034610

51. HMR 2560
   15(R)-HEPE + H2O <-> 15(R)-HpEPE + 2 H+  (cytosol)

52. HMR_2561, EC 1.13.11.34
   15(R)-HEPE + O2 -> 5(S),6(S)-epoxy-15(R)-HEPE + H2O  (cytosol)
   Genes: ALOX5

53. HMR_2562, EC 3.3.2.9, 3.3.2.10
   5(S),6(S)-epoxy-15(R)-HEPE + H2O -> 15-epi-lipoxin B5  (cytosol)
   Genes: LOC100931196 or EPHX1 or ENSSHAG00000022526
   Evidence: PMID 11034610

54. HMR_2563, EC 3.3.2.9, 3.3.2.10
   5(S),6(S)-epoxy-15(R)-HEPE + H2O -> 15-epi-lipoxin A5  (cytosol)
   Genes: LOC100931196 or EPHX1 or ENSSHAG00000022526
   Evidence: PMID 11034610

55. HMR_2565, EC 1.13.11.34
   EPA + O2 -> 5(S)-HpEPE  (nucleus)
   Genes: ALOX5
   Evidence: PMID 10617998

56. HMR_2566, EC 1.14.99.1
   EPA + O2 -> 15(R)-HpEPE  (nucleus)
   Genes: PTGS2 or PTGS1
   Evidence: PMID 11034610

57. HMR_2567
   15(R)-HEPE + H2O <-> 15(R)-HpEPE + 2 H+  (nucleus)

58. HMR_2568, EC 1.13.11.34
   15(R)-HEPE + O2 -> 5(S),6(S)-epoxy-15(R)-HEPE + H2O  (nucleus)
   Genes: ALOX5
   Evidence: PMID 11034610

59. HMR_2570, EC 1.14.99.1
   EPA + O2 -> 15(R)-HpEPE  (endoplasmic reticulum)
   Genes: PTGS2 or PTGS1
   Evidence: PMID 11034610

60. HMR 2571
   15(R)-HEPE + H2O <-> 15(R)-HpEPE + 2 H+  (endoplasmic reticulum)

61. HMR_2572, EC 1.13.11.34
   15(R)-HEPE + O2 -> 5(S),6(S)-epoxy-15(R)-HEPE + H2O  (endoplasmic reticulum)
   Genes: ALOX5
   Evidence: PMID 11034610

62. HMR_2573, EC 3.3.2.9, 3.3.2.10
   5(S),6(S)-epoxy-15(R)-HEPE + H2O -> 15-epi-lipoxin A5  (endoplasmic reticulum)
   Genes: LOC100931196 or EPHX1 or ENSSHAG00000022526
   Evidence: PMID 11034610

63. HMR_2574, EC 3.3.2.9, 3.3.2.10
   5(S),6(S)-epoxy-15(R)-HEPE + H2O -> 15-epi-lipoxin B5  (endoplasmic reticulum)
   Genes: LOC100931196 or EPHX1 or ENSSHAG00000022526
   Evidence: PMID 11034610

64. HMR_2576, EC 1.14.99.1
   EPA + O2 -> 15(R)-HpEPE  (peroxisome)
   Genes: PTGS2 or PTGS1
   Evidence: PMID 11034610

65. HMR_2577
   15(R)-HEPE + H2O <-> 15(R)-HpEPE + 2 H+  (peroxisome)

66. HMR_2578, EC 1.13.11.34
   15(R)-HEPE + O2 -> 5(S),6(S)-epoxy-15(R)-HEPE + H2O  (peroxisome)
   Genes: ALOX5

67. HMR_2579, EC 3.3.2.9, 3.3.2.10
   5(S),6(S)-epoxy-15(R)-HEPE + H2O -> 15-epi-lipoxin A5  (peroxisome)
   Genes: LOC100931196 or EPHX1 or ENSSHAG00000022526
   Evidence: PMID 11034610

68. HMR_2580, EC 3.3.2.9, 3.3.2.10
   5(S),6(S)-epoxy-15(R)-HEPE + H2O -> 15-epi-lipoxin B5  (peroxisome)
   Genes: LOC100931196 or EPHX1 or ENSSHAG00000022526
   Evidence: PMID 11034610

69. Prostaglandin-Endoperoxide Synthase, EC 1.14.99.1
   EPA + H+ + NADPH + 2 O2 -> H2O + NADP+ + PGH3  (cytosol)
   Genes: PTGS2 or PTGS1

70. HMR_2583, EC 5.3.99.3
   PGH3 <-> prostaglandin E3  (cytosol)
   Genes: PTGES or PTGES3
   Evidence: PMID 12234478

71. HMR_2582, EC 1.14.99.1
   EPA + H+ + NADPH + 2 O2 -> H2O + NADP+ + PGH3  (nucleus)
   Genes: PTGS2 or PTGS1

72. HMR_2584, EC 5.3.99.3
   PGH3 <-> prostaglandin E3  (nucleus)
   Genes: PTGES or PTGES3
   Evidence: PMID 12234478

73. HMR_2586, EC 1.13.11.34
   (18R)-HEPE + O2 -> 5,6-epoxy,(18R)-HEPE + H2O  (cytosol)
   Genes: ALOX5

74. HMR_2587
   5,12,18R-TriHEPE <-> 5,6-epoxy,(18R)-HEPE + H2O  (cytosol)
   Evidence: PMID 11034610

75. HMR_2588, EC 1.13.11.34
   (18R)-hydroxy-(5Z,8Z,11Z,14Z,16E)-eicosapentaenoic acid + O2 <-> 5,6-epoxy,(18R)-HEPE + H2O  (cytosol)
   Genes: ALOX5
   Evidence: PMID 11034610

Genes: LOC100929774, FADS2, FADS1, ELOVL1, ELOVL2, ELOVL4, ELOVL3, ELOVL5, ELOVL6, HSD17B12, HACD3, HACD4, ENSSHAG00000030765, HACD1, TECR, TECRL, LOC100926515, ACOX1, LOC100926778, ECI1, HADHA, EHHADH, ECI2, HSD17B4, ENSSHAG00000006345, MYO5B, ALOX5, LOC100934407, ENSSHAG00000007257, LOC100920969, LOC100934230, LOC100913817, LTA4H, LTC4S, LOC100922197, LOC111719596, LOC111719567, ENSSHAG00000004221, LOC100913664, LOC100929206, GGT5, GGT7, GGT6, ENSSHAG00000029116, PTGS2, PTGS1, LOC100931196, EPHX1, ENSSHAG00000022526, PTGES, PTGES3

Subsystem: Omega-3 fatty acid metabolism